EMBL GEMs Cellulomonas marina CGMCC 4 6945: Cell Envelope Biosynthesis
Organism: Cellulomonas marina CGMCC 4 6945
101 reactions and 40 genes.
The model file names no subsystems; reactions are grouped by the subsystem or pathway that their identifiers have in BiGG, VMH, KEGG or MetaCyc, so a group may be only a fragment of its pathway.

- Acetoacetyl-ACP + H+ + NADPH <-> (3R)-3-Hydroxyacyl-[acyl-carrier protein] + NADP+ in the cytosol. 3-oxoacyl-[acyl-carrier-protein] reductase (n-C4:0) (EC 1.1.1.100), encoded by WP_090032201.1 or WP_090033121.1 or WP_090033973.1 or WP_090034589.1.
- (3R)-3-Hydroxyacyl-[acyl-carrier protein] -> But-2-enoyl-[acyl-carrier protein] + H2O in the cytosol. 3-hydroxyacyl-[acyl-carrier-protein] dehydratase (n-C4:0) (EC 4.2.1.58), no gene assigned.
- But-2-enoyl-[acyl-carrier protein] + H+ + NADH -> Butyryl-ACP (n-C4:0ACP) + NAD+ in the cytosol. Enoyl-[acyl-carrier-protein] reductase (NADH) (n-C4:0) (EC 2.3.1.-), no gene assigned.
- Butyryl-ACP (n-C4:0ACP) + H+ + Malonyl-[acyl-carrier protein] -> 3-Oxohexanoyl-[acyl-carrier protein] + Acyl carrier protein + CO2 in the cytosol. 3-oxoacyl-[acyl-carrier-protein] synthase (n-C6:0) (EC 2.3.1.86), encoded by WP_090030589.1.
- 3-Oxohexanoyl-[acyl-carrier protein] + H+ + NADPH <-> (R)-3-Hydroxyhexanoyl-[acyl-carrier protein] + NADP+ in the cytosol. 3-oxoacyl-[acyl-carrier-protein] reductase (n-C6:0) (EC 2.3.1.86), encoded by WP_090032201.1 or WP_090033121.1 or WP_090033973.1 or WP_090034589.1.
- (R)-3-Hydroxyhexanoyl-[acyl-carrier protein] -> H2O + Trans-Hex-2-enoyl-[acyl-carrier protein] in the cytosol. 3-hydroxyacyl-[acyl-carrier-protein] dehydratase (n-C6:0) (EC 4.2.1.59), no gene assigned.
- H+ + NADH + Trans-Hex-2-enoyl-[acyl-carrier protein] -> Hexanoyl-ACP (n-C6:0ACP) + NAD+ in the cytosol. Enoyl-[acyl-carrier-protein] reductase (NADH) (n-C6:0) (EC 2.3.1.-), no gene assigned.
- H+ + Hexanoyl-ACP (n-C6:0ACP) + Malonyl-[acyl-carrier protein] -> 3-Oxooctanoyl-[acyl-carrier protein] + Acyl carrier protein + CO2 in the cytosol. 3-oxoacyl-[acyl-carrier-protein] synthase (n-C8:0) (EC 2.3.1.86), encoded by WP_090030589.1.
- 3-Oxooctanoyl-[acyl-carrier protein] + H+ + NADPH <-> (R)-3-Hydroxyoctanoyl-[acyl-carrier protein] + NADP+ in the cytosol. 3-oxoacyl-[acyl-carrier-protein] reductase (n-C8:0) (EC 2.3.1.86), encoded by WP_090032201.1 or WP_090033121.1 or WP_090033973.1 or WP_090034589.1.
- (R)-3-Hydroxyoctanoyl-[acyl-carrier protein] -> H2O + Trans-Oct-2-enoyl-[acyl-carrier protein] in the cytosol. 3-hydroxyacyl-[acyl-carrier-protein] dehydratase (n-C8:0) (EC 4.2.1.59), no gene assigned.
- H+ + NADH + Trans-Oct-2-enoyl-[acyl-carrier protein] -> NAD+ + Octanoyl-ACP (n-C8:0ACP) in the cytosol. Enoyl-[acyl-carrier-protein] reductase (NADH) (n-C8:0) (EC 2.3.1.-), no gene assigned.
- H+ + Malonyl-[acyl-carrier protein] + Octanoyl-ACP (n-C8:0ACP) -> 3-Oxodecanoyl-[acyl-carrier protein] + Acyl carrier protein + CO2 in the cytosol. 3-oxoacyl-[acyl-carrier-protein] synthase (n-C10:0) (EC 2.3.1.86), encoded by WP_090030589.1.
- 3-Oxodecanoyl-[acyl-carrier protein] + H+ + NADPH <-> (R)-3-Hydroxydecanoyl-[acyl-carrier protein] + NADP+ in the cytosol. 3-oxoacyl-[acyl-carrier-protein] reductase (n-C10:0) (EC 2.3.1.86), encoded by WP_090032201.1 or WP_090033121.1 or WP_090033973.1 or WP_090034589.1.
- (R)-3-Hydroxydecanoyl-[acyl-carrier protein] -> H2O + Trans-Dec-2-enoyl-[acyl-carrier protein] in the cytosol. 3-hydroxyacyl-[acyl-carrier-protein] dehydratase (n-C10:0) (EC 4.2.1.59), no gene assigned.
- Trans-Dec-2-enoyl-[acyl-carrier protein] <-> Cis-dec-3-enoyl-[acyl-carrier protein] (n-C10:1) in the cytosol. Trans-2-decenoyl-ACP isomerase, no gene assigned.
- Cis-dec-3-enoyl-[acyl-carrier protein] (n-C10:1) + H+ + Malonyl-[acyl-carrier protein] -> 3-oxo-cis-dodec-5-enoyl-[acyl-carrier protein] + Acyl carrier protein + CO2 in the cytosol. 3-oxoacyl-[acyl-carrier-protein] synthase (n-C12:1) (EC 2.3.1.41), encoded by WP_090030589.1.
- 3-oxo-cis-dodec-5-enoyl-[acyl-carrier protein] + H+ + NADPH -> (R)-3-hydroxy-cis-dodec-5-enoyl-[acyl-carrier protein] + NADP+ in the cytosol. 3-oxoacyl-[acyl-carrier-protein] reductase (n-C12:1) (EC 1.1.1.100), encoded by WP_090032201.1 or WP_090033121.1 or WP_090033973.1 or WP_090034589.1.
- (R)-3-hydroxy-cis-dodec-5-enoyl-[acyl-carrier protein] -> H2O + Trans-3-cis-5-dodecenoyl-[acyl-carrier protein] in the cytosol. 3-hydroxyacyl-[acyl-carrier-protein] dehydratase (n-C12:1) (EC 4.2.1.61), no gene assigned.
- H+ + NADH + Trans-3-cis-5-dodecenoyl-[acyl-carrier protein] -> Cis-dodec-5-enoyl-[acyl-carrier protein] (n-C12:1) + NAD+ in the cytosol. Enoyl-[acyl-carrier-protein] reductase (NADH) (n-C12:1) (EC 1.3.1.9), no gene assigned.
- Cis-dodec-5-enoyl-[acyl-carrier protein] (n-C12:1) + H+ + Malonyl-[acyl-carrier protein] -> 3-oxo-cis-myristol-7-eoyl-[acyl-carrier protein] + Acyl carrier protein + CO2 in the cytosol. 3-oxoacyl-[acyl-carrier-protein] synthase (n-C14:1) (EC 2.3.1.41), encoded by WP_090030589.1.
- 3-oxo-cis-myristol-7-eoyl-[acyl-carrier protein] + H+ + NADPH -> (R)-3-hydroxy-cis-myristol-7-eoyl-[acyl-carrier protein] + NADP+ in the cytosol. 3-oxoacyl-[acyl-carrier-protein] reductase (n-C14:1) (EC 1.1.1.100), encoded by WP_090032201.1 or WP_090033121.1 or WP_090033973.1 or WP_090034589.1.
- (R)-3-hydroxy-cis-myristol-7-eoyl-[acyl-carrier protein] -> H2O + Trans-3-cis-7-myristoleoyl-[acyl-carrier protein] in the cytosol. 3-hydroxyacyl-[acyl-carrier-protein] dehydratase (n-C14:1) (EC 4.2.1.61), no gene assigned.
- H+ + NADH + Trans-3-cis-7-myristoleoyl-[acyl-carrier protein] -> NAD+ + Cis-tetradec-7-enoyl-[acyl-carrier protein] (n-C14:1) in the cytosol. Enoyl-[acyl-carrier-protein] reductase (NADH) (n-C14:1) (EC 1.3.1.9), no gene assigned.
- H+ + Malonyl-[acyl-carrier protein] + Cis-tetradec-7-enoyl-[acyl-carrier protein] (n-C14:1) -> 3-oxo-cis-palm-9-eoyl-[acyl-carrier protein] + Acyl carrier protein + CO2 in the cytosol. 3-oxoacyl-[acyl-carrier-protein] synthase (n-C16:1) (EC 2.3.1.41), encoded by WP_090030589.1.
- 3-oxo-cis-palm-9-eoyl-[acyl-carrier protein] + H+ + NADPH -> (R)-3-hydroxy-cis-palm-9-eoyl-[acyl-carrier protein] + NADP+ in the cytosol. 3-oxoacyl-[acyl-carrier-protein] reductase (n-C16:1) (EC 1.1.1.100), encoded by WP_090032201.1 or WP_090033121.1 or WP_090033973.1 or WP_090034589.1.
- (R)-3-hydroxy-cis-palm-9-eoyl-[acyl-carrier protein] -> H2O + Trans-3-cis-9-palmitoleoyl-[acyl-carrier protein] in the cytosol. 3-hydroxyacyl-[acyl-carrier-protein] dehydratase (n-C16:1) (EC 4.2.1.61), no gene assigned.
- H+ + NADH + Trans-3-cis-9-palmitoleoyl-[acyl-carrier protein] -> Cis-hexadec-9-enoyl-[acyl-carrier protein] (n-C16:1) + NAD+ in the cytosol. Enoyl-[acyl-carrier-protein] reductase (NADH) (n-C16:1) (EC 1.3.1.9), no gene assigned.
- H+ + Cis-hexadec-9-enoyl-[acyl-carrier protein] (n-C16:1) + Malonyl-[acyl-carrier protein] -> 3-oxo-cis-vacc-11-enoyl-[acyl-carrier protein] + Acyl carrier protein + CO2 in the cytosol. 3-oxoacyl-[acyl-carrier-protein] synthase (n-C18:1) (EC 2.3.1.179), encoded by WP_090030589.1.
- 3-oxo-cis-vacc-11-enoyl-[acyl-carrier protein] + H+ + NADPH -> (R)-3-hydroxy-cis-vacc-11-enoyl-[acyl-carrier protein] + NADP+ in the cytosol. 3-oxoacyl-[acyl-carrier-protein] reductase (n-C18:1) (EC 1.1.1.100), encoded by WP_090032201.1 or WP_090033121.1 or WP_090033973.1 or WP_090034589.1.
- (R)-3-hydroxy-cis-vacc-11-enoyl-[acyl-carrier protein] -> H2O + Trans-3-cis-11-vacceoyl-[acyl-carrier protein] in the cytosol. 3-hydroxyacyl-[acyl-carrier-protein] dehydratase (n-C18:1) (EC 4.2.1.61), no gene assigned.
- H+ + NADH + Trans-3-cis-11-vacceoyl-[acyl-carrier protein] -> NAD+ + Cis-octadec-11-enoyl-[acyl-carrier protein] (n-C18:1) in the cytosol. Enoyl-[acyl-carrier-protein] reductase (NADH) (n-C18:1) (EC 1.3.1.9), no gene assigned.
- Acyl carrier protein + ATP + Tetradecanoate (n-C14:0) -> AMP + Myristoyl-ACP (n-C14:0ACP) + Diphosphate in the cytosol. Acyl-[acyl-carrier-protein] synthetase (n-C14:0) (EC 6.2.1.20), encoded by WP_090031724.1.
- H+ + Malonyl-[acyl-carrier protein] + Myristoyl-ACP (n-C14:0ACP) -> 3-Oxohexadecanoyl-[acyl-carrier protein] + Acyl carrier protein + CO2 in the cytosol. 3-oxoacyl-[acyl-carrier-protein] synthase (n-C16:0) (EC 2.3.1.86), encoded by WP_090030589.1.
- 3-Oxohexadecanoyl-[acyl-carrier protein] + H+ + NADPH <-> R-3-hydroxypalmitoyl-[acyl-carrier protein] + NADP+ in the cytosol. 3-oxoacyl-[acyl-carrier-protein] reductase (n-C16:0) (EC 2.3.1.86), encoded by WP_090032201.1 or WP_090033121.1 or WP_090033973.1 or WP_090034589.1.
- R-3-hydroxypalmitoyl-[acyl-carrier protein] -> H2O + Trans-Hexadec-2-enoyl-[acyl-carrier protein] in the cytosol. 3-hydroxyacyl-[acyl-carrier-protein] dehydratase (n-C16:0) (EC 4.2.1.59), no gene assigned.
- H+ + NADH + Trans-Hexadec-2-enoyl-[acyl-carrier protein] -> NAD+ + Palmitoyl-ACP (n-C16:0ACP) in the cytosol. Enoyl-[acyl-carrier-protein] reductase (NADH) (n-C16:0) (EC 1.3.1.9), no gene assigned.
- H+ + Malonyl-[acyl-carrier protein] + Palmitoyl-ACP (n-C16:0ACP) -> 3-Oxooctadecanoyl-[acyl-carrier protein] + Acyl carrier protein + CO2 in the cytosol. 3-oxoacyl-[acyl-carrier-protein] synthase (n-C18:0) (EC 2.3.1.41), encoded by WP_090030589.1.
- 3-Oxooctadecanoyl-[acyl-carrier protein] + H+ + NADPH <-> (R)-3-Hydroxyoctadecanoyl-[acyl-carrier protein] + NADP+ in the cytosol. 3-oxoacyl-[acyl-carrier-protein] reductase (n-C18:0) (EC 1.1.1.100), encoded by WP_090032201.1 or WP_090033121.1 or WP_090033973.1 or WP_090034589.1.
- (R)-3-Hydroxyoctadecanoyl-[acyl-carrier protein] -> H2O + Trans-octadec-2-enoyl-[acyl-carrier protein] in the cytosol. 3-hydroxyacyl-[acyl-carrier-protein] dehydratase (n-C18:0) (EC 4.2.1.61), no gene assigned.
- H+ + NADH + Trans-octadec-2-enoyl-[acyl-carrier protein] -> NAD+ + Octadecanoyl-ACP (n-C18:0ACP) in the cytosol. Enoyl-[acyl-carrier-protein] reductase (NADH) (n-C18:0) (EC 1.3.1.9), no gene assigned.
- Acyl carrier protein + ATP + Tetradecenoate (n-C14:1) -> AMP + Diphosphate + Cis-tetradec-7-enoyl-[acyl-carrier protein] (n-C14:1) in the cytosol. Acyl-[acyl-carrier-protein] synthetase  (n-C14:1) (EC 6.2.1.20), encoded by WP_090031724.1.
- Acyl carrier protein + ATP + Hexadecanoate (n-C16:0) -> AMP + Palmitoyl-ACP (n-C16:0ACP) + Diphosphate in the cytosol. Acyl-[acyl-carrier-protein] synthetase  (n-C16:0) (EC 6.2.1.20), encoded by WP_090031724.1.
- Acyl carrier protein + ATP + Hexadecenoate (n-C16:1) -> AMP + Cis-hexadec-9-enoyl-[acyl-carrier protein] (n-C16:1) + Diphosphate in the cytosol. Acyl-[acyl-carrier-protein] synthetase  (n-C16:1), encoded by WP_090031724.1.
- Acyl carrier protein + ATP + Dodecanoate (n-C12:0) -> AMP + Dodecanoyl-ACP (n-C12:0ACP) + Diphosphate in the cytosol. Acyl-[acyl-carrier-protein] synthetase  (n-C12:0) (EC 6.2.1.), encoded by WP_090031724.1.
- Dodecanoyl-ACP (n-C12:0ACP) + H+ + Malonyl-[acyl-carrier protein] -> 3-Oxotetradecanoyl-[acyl-carrier protein] + Acyl carrier protein + CO2 in the cytosol. 3-oxoacyl-[acyl-carrier-protein] synthase (n-C14:0) (EC 2.3.1.86), encoded by WP_090030589.1.
- 3-Oxotetradecanoyl-[acyl-carrier protein] + H+ + NADPH <-> (R)-3-Hydroxytetradecanoyl-[acyl-carrier protein] + NADP+ in the cytosol. 3-oxoacyl-[acyl-carrier-protein] reductase (n-C14:0) (EC 2.3.1.86), encoded by WP_090032201.1 or WP_090033121.1 or WP_090033973.1 or WP_090034589.1.
- Acyl carrier protein + ATP + Decanoate (n-C10:0) -> AMP + Decanoyl-ACP (n-C10:0ACP) + Diphosphate in the cytosol. Acyl-[acyl-carrier-protein] synthetase  (n-C10:0) (EC 6.2.1.20), encoded by WP_090031724.1.
- Decanoyl-ACP (n-C10:0ACP) + H+ + Malonyl-[acyl-carrier protein] -> 3-Oxododecanoyl-[acyl-carrier protein] + Acyl carrier protein + CO2 in the cytosol. 3-oxoacyl-[acyl-carrier-protein] synthase (n-C12:0) (EC 2.3.1.86), encoded by WP_090030589.1.
- 3-Oxododecanoyl-[acyl-carrier protein] + H+ + NADPH <-> (R)-3-Hydroxydodecanoyl-[acyl-carrier protein] + NADP+ in the cytosol. 3-oxoacyl-[acyl-carrier-protein] reductase (n-C12:0) (EC 2.3.1.86), encoded by WP_090032201.1 or WP_090033121.1 or WP_090033973.1 or WP_090034589.1.
- Acyl carrier protein + ATP + Octanoate (n-C8:0) -> AMP + Octanoyl-ACP (n-C8:0ACP) + Diphosphate in the cytosol. Acyl-[acyl-carrier-protein] synthetase  (n-C8:0) (EC 6.2.1.), encoded by WP_090031724.1.
- 2 D-Alanine + ATP <-> ADP + D-Alanyl-D-alanine + H+ + Phosphate in the cytosol. D-alanine-D-alanine ligase (reversible) (EC 6.3.2.4), encoded by WP_090032715.1 or WP_090032979.1.
- D-Alanyl-D-alanine + ATP + UDP-N-acetylmuramoyl-L-alanyl-D-gamma-glutamyl-meso-2,6-diaminopimelate -> ADP + H+ + Phosphate + UDP-N-acetylmuramoyl-L-alanyl-D-glutamyl-meso-2,6-diaminopimeloyl-D-alanyl-D-alanine in the cytosol. UDP-N-acetylmuramoyl-L-alanyl-D-glutamyl-meso-2,6-diaminopimeloyl-D-alanyl-D-alanine synthetase (EC 6.3.2.10), encoded by WP_090030271.1.
- Undecaprenyl phosphate + UDP-N-acetylmuramoyl-L-alanyl-D-glutamyl-meso-2,6-diaminopimeloyl-D-alanyl-D-alanine -> Undecaprenyl-diphospho-N-acetylmuramoyl-L-alanyl-D-glutamyl-meso-2,6-diaminopimeloyl-D-alanyl-D-alanine + UMP in the cytosol. Phospho-N-acetylmuramoyl-pentapeptide-transferase (meso-2,6-diaminopimelate) (EC 2.7.8.13), encoded by WP_090030273.1.
- UDP-N-acetyl-D-glucosamine + Undecaprenyl-diphospho-N-acetylmuramoyl-L-alanyl-D-glutamyl-meso-2,6-diaminopimeloyl-D-alanyl-D-alanine -> H+ + Undecaprenyl-diphospho-N-acetylmuramoyl-(N-acetylglucosamine)-L-ala-D-glu-meso-2,6-diaminopimeloyl-D-ala-D-ala + UDP in the cytosol. UDP-N-acetylglucosamine-N-acetylmuramyl-(pentapeptide)pyrophosphoryl-undecaprenol N-acetylglucosamine transferase (EC 2.4.1.227), encoded by WP_090030279.1.
- Undecaprenyl-diphospho-N-acetylmuramoyl-(N-acetylglucosamine)-L-ala-D-glu-meso-2,6-diaminopimeloyl-D-ala-D-ala [cytosol] <-> Undecaprenyl-diphospho-N-acetylmuramoyl-(N-acetylglucosamine)-L-ala-D-glu-meso-2,6-diaminopimeloyl-D-ala-D-ala [extracellular space]. PBP substrate translocator, encoded by WP_090033864.1.
- Two linked disacharide pentapeptide murein units (uncrosslinked, middle of chain) + Undecaprenyl-diphospho-N-acetylmuramoyl-(N-acetylglucosamine)-L-ala-D-glu-meso-2,6-diaminopimeloyl-D-ala-D-ala -> H+ + Three linked disacharide pentapeptide murein units (uncrosslinked, middle of chain) + Undecaprenyl diphosphate in the extracellular space. Murein polymerizing transglycosylase 2 (three linked units), encoded by WP_090031223.1.
- Three linked disacharide pentapeptide murein units (uncrosslinked, middle of chain) -> 2 D-Alanine + Three disacharide linked murein units (pentapeptide crosslinked tetrapeptide (A2pm->D-ala) tetrapeptide corsslinked tetrapeptide (A2pm->D-ala)) (middle of chain) in the extracellular space. Murein crosslinking transpeptidase 1A:(A2pm->D-ala) (periplasm), encoded by WP_090031223.1.
- 2 Undecaprenyl-diphospho-N-acetylmuramoyl-(N-acetylglucosamine)-L-ala-D-glu-meso-2,6-diaminopimeloyl-D-ala-D-ala -> 2 H+ + Two linked disacharide pentapeptide murein units (uncrosslinked, middle of chain) + 2 Undecaprenyl diphosphate in the extracellular space. Murein polymerizing transglycosylase, encoded by WP_090031223.1.
- Two linked disacharide pentapeptide murein units (uncrosslinked, middle of chain) -> D-Alanine + Two disacharide linked murein units, pentapeptide crosslinked tetrapeptide (A2pm->D-ala) (middle of chain) in the extracellular space. Murein crosslinking transpeptidase 1A:(A2pm->D-ala) (periplasm), encoded by WP_090031223.1.
- Two linked disacharide pentapeptide murein units (uncrosslinked, middle of chain) -> D-Alanyl-D-alanine + Two disacharide linked murein units, pentapeptide corsslinked tripeptide (A2pm->A2pm) (middle of chain) in the extracellular space. Murein crosslinking transpeptidase 1B:(A2pm->A2pm) (periplasm), encoded by WP_090031223.1.
- Decanoyl-CoA (n-C10:0CoA) + H2O -> CoA + Decanoate (n-C10:0) + H+ in the cytosol. Fatty-acid-CoA thioesterase (decanoate) (EC 3.1.2.2), encoded by WP_090029958.1.
- H2O + Hexanoyl-CoA (n-C6:0CoA) -> CoA + H+ + Hexanoate (n-C6:0) in the cytosol. Fatty-acid-CoA thioesterase (hexanoate), encoded by WP_090029958.1.
- H2O + Octanoyl-CoA (n-C8:0CoA) -> CoA + H+ + Octanoate (n-C8:0) in the cytosol. Fatty-acid-CoA thioesterase (octanoate), encoded by WP_090029958.1.
- ATP [cytosol] + CoA [cytosol] + Dodecanoate (n-C12:0) [periplasm] + H+ [periplasm] -> AMP [cytosol] + Dodecanoyl-CoA (n-C12:0CoA) [cytosol] + H+ [cytosol] + Diphosphate [cytosol]. Fatty-acid-CoA ligase (dodecanoate transport via vectoral Co-A coupling), encoded by WP_090031724.1.
- Dodecanoyl-CoA (n-C12:0CoA) + H2O -> CoA + Dodecanoate (n-C12:0) + H+ in the cytosol. Fatty-acid-CoA thioesterase (dodecanoate) (EC 3.1.2.2), encoded by WP_090029958.1.
- ATP [cytosol] + CoA [cytosol] + H+ [periplasm] + Tetradecanoate (n-C14:0) [periplasm] -> AMP [cytosol] + H+ [cytosol] + Diphosphate [cytosol] + Tetradecanoyl-CoA (n-C14:0CoA) [cytosol]. Fatty-acid-CoA ligase (tetradecanoate transport via vectoral Co-A coupling), encoded by WP_090031724.1.
- H2O + Tetradecanoyl-CoA (n-C14:0CoA) -> CoA + H+ + Tetradecanoate (n-C14:0) in the cytosol. Fatty-acid-CoA thioesterase (tetradecanoate) (EC 3.1.2.2), encoded by WP_090029958.1.
- ATP [cytosol] + CoA [cytosol] + H+ [periplasm] + Tetradecenoate (n-C14:1) [periplasm] -> AMP [cytosol] + H+ [cytosol] + Diphosphate [cytosol] + Tetradecenoyl-CoA (n-C14:1CoA) [cytosol]. Fatty-acid-CoA ligase (tetradecenoate transport via vectoral Co-A coupling), encoded by WP_090031724.1.
- H2O + Tetradecenoyl-CoA (n-C14:1CoA) -> CoA + H+ + Tetradecenoate (n-C14:1) in the cytosol. Fatty-acid-CoA thioesterase (tetradecenoate), encoded by WP_090029958.1.
- ATP [cytosol] + CoA [cytosol] + H+ [periplasm] + Hexadecanoate (n-C16:0) [periplasm] -> AMP [cytosol] + H+ [cytosol] + Palmitoyl-CoA (n-C16:0CoA) [cytosol] + Diphosphate [cytosol]. Fatty-acid-CoA ligase (hexadecanoate transport via vectoral Co-A coupling), encoded by WP_090031724.1.
- H2O + Palmitoyl-CoA (n-C16:0CoA) -> CoA + H+ + Hexadecanoate (n-C16:0) in the cytosol. Fatty-acid-CoA thioesterase (hexadecanoate) (EC 3.1.2.22), encoded by WP_090029958.1.
- ATP [cytosol] + CoA [cytosol] + H+ [periplasm] + Hexadecenoate (n-C16:1) [periplasm] -> AMP [cytosol] + H+ [cytosol] + Hexadecenoyl-CoA (n-C16:1CoA) [cytosol] + Diphosphate [cytosol]. Fatty-acid-CoA ligase (hexadecenoate transport via vectoral Co-A coupling), encoded by WP_090031724.1.
- H2O + Hexadecenoyl-CoA (n-C16:1CoA) -> CoA + H+ + Hexadecenoate (n-C16:1) in the cytosol. Fatty-acid-CoA thioesterase (hexadecenoate), encoded by WP_090029958.1.
- ATP [cytosol] + CoA [cytosol] + H+ [periplasm] + Octadecanoate (n-C18:0) [periplasm] -> AMP [cytosol] + H+ [cytosol] + Diphosphate [cytosol] + Stearoyl-CoA (n-C18:0CoA) [cytosol]. Fatty-acid-CoA ligase (octadecanoate transport via vectoral Co-A coupling), encoded by WP_090031724.1.
- H2O + Stearoyl-CoA (n-C18:0CoA) -> CoA + H+ + Octadecanoate (n-C18:0) in the cytosol. Fatty-acid-CoA thioesterase (octadecanoate) (EC 3.1.2.2), encoded by WP_090029958.1.
- ATP [cytosol] + CoA [cytosol] + H+ [periplasm] + Octadecenoate (n-C18:1) [periplasm] -> AMP [cytosol] + H+ [cytosol] + Octadecenoyl-CoA (n-C18:1CoA) [cytosol] + Diphosphate [cytosol]. Fatty-acid-CoA ligase (octadecenoate transport via vectoral Co-A coupling), encoded by WP_090031724.1.
- H2O + Octadecenoyl-CoA (n-C18:1CoA) -> CoA + H+ + Octadecenoate (n-C18:1) in the cytosol. Fatty-acid-CoA thioesterase (octadecenoate), encoded by WP_090029958.1.
- Acetyl-CoA + D-Glucosamine 1-phosphate -> N-Acetyl-D-glucosamine 1-phosphate + CoA + H+ in the cytosol. Glucosamine-1-phosphate N-acetyltransferase (EC 2.3.1.157), encoded by WP_090029697.1 or WP_090031520.1.
- N-Acetyl-D-glucosamine 1-phosphate + H+ + UTP -> Diphosphate + UDP-N-acetyl-D-glucosamine in the cytosol. UDP-N-acetylglucosamine diphosphorylase (EC 2.7.7.23), encoded by WP_090029697.1 or WP_090031520.1.
- Phosphoenolpyruvate + UDP-N-acetyl-D-glucosamine -> Phosphate + UDP-N-acetyl-3-O-(1-carboxyvinyl)-D-glucosamine in the cytosol. UDP-N-acetylglucosamine 1-carboxyvinyltransferase (EC 2.5.1.7), encoded by WP_090032848.1.
- H+ + NADPH + UDP-N-acetyl-3-O-(1-carboxyvinyl)-D-glucosamine -> NADP+ + UDP-N-acetylmuramate in the cytosol. UDP-N-acetylenolpyruvoylglucosamine reductase (EC 1.3.1.98), encoded by WP_090032110.1.
- L-Alanine + ATP + UDP-N-acetylmuramate -> ADP + H+ + Phosphate + UDP-N-acetylmuramoyl-L-alanine in the cytosol. UDP-N-acetylmuramoyl-L-alanine synthetase (EC 6.3.2.8), encoded by WP_090030536.1.
- ATP + D-Glutamate + UDP-N-acetylmuramoyl-L-alanine -> ADP + H+ + Phosphate + UDP-N-acetylmuramoyl-L-alanyl-D-glutamate in the cytosol. UDP-N-acetylmuramoyl-L-alanyl-D-glutamate synthetase (EC 6.3.2.9), encoded by WP_090030275.1.
- Meso-2,6-Diaminoheptanedioate + ATP + UDP-N-acetylmuramoyl-L-alanyl-D-glutamate -> ADP + H+ + Phosphate + UDP-N-acetylmuramoyl-L-alanyl-D-gamma-glutamyl-meso-2,6-diaminopimelate in the cytosol. UDP-N-acetylmuramoyl-L-alanyl-D-glutamyl-meso-2,6-diaminopimelate synthetase (EC 6.3.2.13), encoded by WP_090030269.1.
- CTP + D-Glucose 1-phosphate + H+ <-> Diphosphate + CDP-glucose in the cytosol. Alpha-D-glucose cytidylyltransferase (EC 2.7.7.33), encoded by WP_090034438.1.
- CDP-glucose -> H2O + CDP-4-dehydro-6-deoxy-D-glucose in the cytosol. CDP glucose 4 6 dehydratase (EC 4.2.1.45), no gene assigned.
- H+ + NADH + CDP-4-dehydro-6-deoxy-D-glucose -> H2O + NAD+ + CDP-4-dehydro-3-6-dideoxy-D-glucose in the cytosol. CDP 4 dehydro 6 deoxyglucose reductase, no gene assigned.
- H+ + NADH + CDP-4-dehydro-3-6-dideoxy-D-glucose -> NAD+ + CDP-abequose in the cytosol. CDP abequose synthase, no gene assigned.
- DTTP + D-Glucose 1-phosphate + H+ -> DTDPglucose + Diphosphate in the cytosol. Glucose-1-phosphate thymidylyltransferase (EC 2.7.7.24), encoded by WP_090029683.1 or WP_090030346.1 or WP_090034438.1.
- DTDPglucose -> DTDP-4-dehydro-6-deoxy-D-glucose + H2O in the cytosol. DTDPglucose 4,6-dehydratase (EC 4.2.1.46), encoded by WP_090029673.1 or WP_090029682.1 or WP_090033501.1.
- DTDP-4-dehydro-6-deoxy-D-glucose -> DTDP-4-dehydro-6-deoxy-L-mannose in the cytosol. DTDP-4-dehydrorhamnose 3,5-epimerase (EC 5.1.3.13), encoded by WP_090029719.1 or WP_090034439.1.
- DTDP-4-dehydro-6-deoxy-L-mannose + H+ + NADPH -> DTDP-L-rhamnose + NADP+ in the cytosol. DTDP-4-dehydrorhamnose reductase (EC 1.1.1.133), encoded by WP_090030344.1.
- D-Glucose 1-phosphate + H+ + UTP -> Diphosphate + UDPglucose in the cytosol. UTP-glucose-1-phosphate uridylyltransferase (irreversible) (EC 2.7.7.9), encoded by WP_090033276.1.
- H2O + 2 NAD+ + UDPglucose -> 3 H+ + 2 NADH + UDP-D-glucuronate in the cytosol. UDPglucose 6-dehydrogenase (EC 1.1.1.22), encoded by WP_090034764.1.
- D-Fructose 6-phosphate + L-Glutamine -> D-Glucosamine 6-phosphate + L-Glutamate in the cytosol. Glutamine-fructose-6-phosphate transaminase (EC 2.6.1.16), encoded by WP_090032124.1.
- D-Glucosamine 1-phosphate <-> D-Glucosamine 6-phosphate in the cytosol. Phosphoglucosamine mutase (EC 5.4.2.10), encoded by WP_090032229.1.
- D-Glutamate <-> L-Glutamate in the cytosol. Glutamate racemase (EC 5.1.1.3), encoded by WP_090029892.1.
- GDP + H+ + D-Mannose 1-phosphate -> GDP-D-mannose + Phosphate in the cytosol. Mannose-1-phosphate guanylyltransferase (GDP) (EC 2.7.7.22), encoded by WP_090033571.1.
- H2O + 1D-myo-Inositol 1-phosphate -> Myo-Inositol + Phosphate in the cytosol. Myo-inositol 1-phosphatase (EC 3.1.3.25), encoded by WP_090029762.1 or WP_090029861.1 or WP_090030956.1.
- Acetyl-CoA + Undecaprenyl diphosphate galactose-rhamnose-mannose-abequose -> CoA + Undecaprenyl diphosphate galactose-rhamnose-mannose-abequose-acetyl in the cytosol. O-antigen Acetyl-Transferase, no gene assigned.
- H2O + Undecaprenyl diphosphate -> H+ + Phosphate + Undecaprenyl phosphate in the cytosol. Undecaprenyl-diphosphatase, encoded by WP_090033724.1.